# Protein homeostasis > protein quality control > cytosolic  Hsp70 chaperone system

Organism: Gossypium hirsutum
Source: MapMan bin assignment (PLAZA 5.0)

Protein homeostasis > protein quality control > cytosolic  Hsp70 chaperone system > chaperone (Hsp70) (22):
Gohir.A10G216600, Gohir.A13G234100, Gohir.D09G217700, Gohir.D09G152500, Gohir.A09G215200, Gohir.D05G096900, Gohir.D13G239700, Gohir.A11G326300, Gohir.A03G041100, Gohir.D11G345200, Gohir.A05G096700, Gohir.D09G217750, Gohir.D03G127000, Gohir.D06G173000, Gohir.D03G161100, Gohir.A12G109800, Gohir.A01G223300, Gohir.D01G212600, Gohir.A06G177000, Gohir.D12G109950, Gohir.A09G157200, Gohir.D10G225500

Protein homeostasis > protein quality control > cytosolic  Hsp70 chaperone system > co-chaperone (Hsp40) (33):
Gohir.D01G216900, Gohir.D07G117300, Gohir.D04G130500, Gohir.A06G047700, Gohir.D09G100000, Gohir.D05G011300, Gohir.A11G076900, Gohir.A06G180700, Gohir.A06G170000, Gohir.D06G047700, Gohir.D05G161600, Gohir.A09G100600, Gohir.D06G177800, Gohir.A04G090400, Gohir.A04G124400, Gohir.D11G081300, Gohir.D13G009800, Gohir.A01G227100, Gohir.D04G166500, Gohir.A12G042600, Gohir.A13G032700, Gohir.A05G010500, Gohir.D03G062200, Gohir.A02G109400, Gohir.D12G029700,
Gohir.A05G158900, Gohir.A01G019700, Gohir.D06G187500, Gohir.A13G009100, Gohir.D05G287500, Gohir.D13G030833, Gohir.A07G113600, Gohir.A05G286400

Protein homeostasis > protein quality control > cytosolic  Hsp70 chaperone system > nucleotide exchange factor (FES1) (2):
Gohir.A04G083600 Gohir.D04G122300

Protein homeostasis > protein quality control > cytosolic  Hsp70 chaperone system > nucleotide exchange factor (BAG) (10):
- Gohir.A05G107600
- Gohir.D11G008800
- Gohir.D08G113100
- Gohir.D05G107800
- Gohir.A11G009500
- Gohir.D12G261400
- Gohir.D08G218900
- Gohir.A12G260500
- Gohir.A08G101800
- Gohir.A08G201900

Identifier: 19.1.5
Parent bin: Protein homeostasis > protein quality control
Child terms with annotated genes: Protein homeostasis > protein quality control > cytosolic  Hsp70 chaperone system > chaperone (Hsp70) (22); Protein homeostasis > protein quality control > cytosolic  Hsp70 chaperone system > co-chaperone (Hsp40) (33); Protein homeostasis > protein quality control > cytosolic  Hsp70 chaperone system > nucleotide exchange factor (FES1) (2); Protein homeostasis > protein quality control > cytosolic  Hsp70 chaperone system > nucleotide exchange factor (BAG) (10)
